Glycerophospholipid metabolism in unclassified Clostridiales 5 (metagenomic species pangenome msp_0597)
Subsystem of Gut microbiome atlas model msp_0597, a genome-scale metabolic model of unclassified Clostridiales 5 (metagenomic species pangenome msp_0597). It holds 12 reactions.
The model file names no subsystems; reactions are grouped by the subsystem or pathway that their identifiers have in BiGG, VMH, KEGG or MetaCyc, so a group may be only a fragment of its pathway.

- NADH + H+ + Glycerone-phosphate -> NAD + Glycerol-3-phosphate in the cytosol. sn-Glycerol-3-phosphate:NAD+ 2-oxidoreductase (EC 1.1.1.8, 1.1.1.94, 1.1.1.261), no gene assigned.
- Glycerol-3-phosphate + CDP-diacylglycerol -> CMP + Phosphatidylglycerophosphate in the cytosol. CDPdiacylglycerol:sn-glycerol-3-phosphate 3-phosphatidyltransferase (EC 2.7.8.5), no gene assigned.
- H2O + Glycerophosphocholine -> Glycerol-3-phosphate + Choline in the cytosol. sn-Glycero-3-phosphocholine glycerophosphohydrolase (EC 3.1.4.2, 3.1.4.46), no gene assigned.
- H2O + Glycerophosphoethanolamine -> Glycerol-3-phosphate + Aminoethanol in the cytosol. sn-Glycero-3-phosphoethanolamine glycerophosphohydrolase (EC 3.1.4.2, 3.1.4.46), no gene assigned.
- Aminoethanol -> NH3 + Acetaldehyde in the cytosol. Ethanolamine ammonia-lyase (EC 4.3.1.7), no gene assigned.
- CTP + 1,2-diacyl-sn-glycerol 3-phosphate <-> PPi + CDP-diacylglycerol in the cytosol. CTP:phosphatidate cytidyltransferase (EC 2.7.7.41), no gene assigned.
- CDP-diacylglycerol + Phosphatidylglycerol -> CMP + Cardiolipin in the cytosol. rxn06081 (EC 2.7.8.-), no gene assigned.
- H+ + ps_BS -> CO2 + Phosphatidylethanolamine in the cytosol. Phsophatidyl-L-serine carboxy-lyase (EC 4.1.1.65), no gene assigned.
- S-Adenosyl-L-methionine + Phosphatidylethanolamine -> S-Adenosyl-homocysteine + H+ + Phosphatidyl-N-methylethanolamine in the cytosol. S-Adenosyl-L-methionine:phosphatidylethanolamine N-methyltransferase (EC 2.1.1.17), no gene assigned.
- S-Adenosyl-homocysteine + H+ + Lecithin -> S-Adenosyl-L-methionine + Phosphatidyl-N-dimethylethanolamine in the cytosol. S-Adenosyl-L-methionine:phosphatidyl-N-methylethanolamine (EC 2.1.1.71), no gene assigned.
- S-Adenosyl-L-methionine + Phosphatidyl-N-methylethanolamine <-> S-Adenosyl-homocysteine + Phosphatidyl-N-dimethylethanolamine in the cytosol. S-Adenosyl-L-methionine:phosphatidyl-N-methylethanolamine (EC 2.1.1.71), no gene assigned.
- NADPH + H+ + Acylglycerone phosphate -> NADP + 1-Acyl-sn-glycerol 3-phosphate in the cytosol. rxn06233 (EC 1.1.1.101), no gene assigned.